A KEGG organism pathway
Organism: Moritella marina (Prokaryotes > Bacteria > other Gammaproteobacteria > Moritella)
Derived from the reference map by orthology, which does not show that the pathway is active here.
Only part of this genome's gene assignments is listed here.

Reaction sequence 1:
1. L-Aspartate => Iminoaspartate. L-Aspartate + Oxygen <=> Iminoaspartate + Hydrogen peroxide (R00481, EC 1.4.3.16). Catalysed by L-aspartate oxidase: nadB (FR932_15595).
2. Iminoaspartate => Quinolinate. Quinolinate + 2 H2O + Orthophosphate <=> Iminoaspartate + Glycerone phosphate (R04292, EC 2.5.1.72). Catalysed by quinolinate synthase: nadA (FR932_03210).
3. Quinolinate => Nicotinate D-ribonucleotide. Nicotinate D-ribonucleotide + Diphosphate + CO2 <=> Quinolinate + 5-Phospho-alpha-D-ribose 1-diphosphate (R03348, EC 2.4.2.19). Catalysed by nicotinate-nucleotide pyrophosphorylase (carboxylating): nadC (FR932_19300).
4. Nicotinate D-ribonucleotide <=> Deamino-NAD+. ATP + Nicotinate D-ribonucleotide <=> Diphosphate + Deamino-NAD+ (R03005, EC 2.7.7.18). Catalysed by nicotinate-nucleotide adenylyltransferase: nadD (FR932_14665).
5. Deamino-NAD+ => NAD+. ATP + Deamino-NAD+ + Ammonia <=> AMP + Diphosphate + NAD+ (R00189, EC 6.3.1.5). Catalysed by NAD+ synthase: nadE (FR932_17745).

Further reactions:
- Succinate semialdehyde => Succinate. Succinate semialdehyde + NAD+ + H2O <=> Succinate + NADH + H+ (R00713, EC 1.2.1.16). Catalysed by succinate-semialdehyde dehydrogenase / glutarate-semialdehyde dehydrogenase: FR932_12765.
- Succinate semialdehyde => Succinate. Succinate semialdehyde + NADP+ + H2O <=> Succinate + NADPH + H+ (R00714, EC 1.2.1.16, 1.2.1.79). Catalysed by succinate-semialdehyde dehydrogenase / glutarate-semialdehyde dehydrogenase: FR932_12765.
- Nicotinate D-ribonucleotide => Nicotinate D-ribonucleoside. Nicotinate D-ribonucleotide + H2O <=> Nicotinate D-ribonucleoside + Orthophosphate (R03346, EC 3.1.3.5). Catalysed by 5'-nucleotidase: FR932_05685, FR932_15825; 5'-nucleotidase / UDP-sugar diphosphatase: FR932_00230, FR932_00250.
- Nicotinate D-ribonucleoside <=> Nicotinate. Nicotinate D-ribonucleoside + Orthophosphate <=> Nicotinate + alpha-D-Ribose 1-phosphate + H+ (R02295, EC 2.4.2.1). Catalysed by purine-nucleoside phosphorylase: deoD (FR932_21075).
- Deamino-NAD+ => Nicotinate D-ribonucleotide. Deamino-NAD+ + H2O <=> AMP + Nicotinate D-ribonucleotide (R03004, EC 3.6.1.22, 3.6.1.9). Catalysed by NAD+ diphosphatase: nudC (FR932_12290); nucleoside triphosphate diphosphatase: mazG (FR932_15510).
- NAD+ => Nicotinamide D-ribonucleotide. NAD+ + H2O <=> AMP + Nicotinamide D-ribonucleotide (R00103, EC 3.6.1.22, 3.6.1.9). Catalysed by NAD+ diphosphatase: nudC; nucleoside triphosphate diphosphatase: mazG.
- Nicotinamide D-ribonucleotide <=> NAD+. ATP + Nicotinamide D-ribonucleotide <=> Diphosphate + NAD+ (R00137, EC 2.7.7.18). Catalysed by nicotinate-nucleotide adenylyltransferase: nadD.
- NAD+ => NADP+. ATP + NAD+ <=> ADP + NADP+ (R00104, EC 2.7.1.23). Catalysed by NAD+ kinase: nadK (FR932_00365).
- NAD+ => Nicotinamide. NAD+ + Histone N6-acetyl-L-lysine + H2O <=> Nicotinamide + Histone-L-lysine + O-Acetyl-ADP-ribose + H+ (R10633, EC 2.3.1.286). Catalysed by NAD-dependent protein deacetylase/lipoamidase: cobB (FR932_06625).
- NAD+ => Nicotinamide. NAD+ + Protein N6-acetyl-L-lysine + H2O <=> Nicotinamide + Protein lysine + O-Acetyl-ADP-ribose + H+ (R10634, EC 2.3.1.286). Catalysed by NAD-dependent protein deacetylase/lipoamidase: cobB.
- NAD+ <=> NADP+. NADPH + NAD+ + H+ <=> NADP+ + NADH + H+ (R13176, EC 7.1.1.1). Catalysed by proton-translocating NAD(P)+ transhydrogenase subunit alpha: FR932_04645; proton-translocating NAD(P)+ transhydrogenase subunit beta: pntB (FR932_04650).
- Nicotinamide D-ribonucleotide => Nicotinamide-beta-riboside. Nicotinamide D-ribonucleotide + H2O <=> Nicotinamide-beta-riboside + Orthophosphate (R02323, EC 3.1.3.5). Catalysed by 5'-nucleotidase: FR932_05685, FR932_15825; 5'-nucleotidase / UDP-sugar diphosphatase: FR932_00230, FR932_00250.
- Nicotinamide-beta-riboside <=> Nicotinamide. Nicotinamide-beta-riboside + Orthophosphate <=> Nicotinamide + alpha-D-Ribose 1-phosphate (R02294, EC 2.4.2.1). Catalysed by purine-nucleoside phosphorylase: deoD.

This pathway is Nicotinate and nicotinamide metabolism - Moritella marina.
KEGG pathway mmaa00760
Class: Metabolism > Metabolism of cofactors and vitamins

Modules complete in this genome:
- NAD biosynthesis, aspartate => quinolinate => NAD (M00115)
